Pathway: Vancomycin resistance - Candidatus Profftia tarda
KEGG pathway ptf01502
Organism: Candidatus Profftia tarda (Prokaryotes > Bacteria > Enterobacteria > Profftia)
The steps and any description are KEGG's general ones. This genome's genes are matched to them by orthology.
Only part of this genome's gene assignments is listed here.
Class: Human Diseases > Drug resistance: antimicrobial

Genes:
mraY (PROFFT_A_01720): phospho-N-acetylmuramoyl-pentapeptide-transferase [K01000; EC 2.7.8.13]
ddl (PROFFT_A_01770): D-alanine-D-alanine ligase [K01921; EC 6.3.2.4]
murF (PROFFT_A_01710): UDP-N-acetylmuramoyl-tripeptide--D-alanyl-D-alanine ligase [K01929; EC 6.3.2.10]
murG (PROFFT_A_01750): UDP-N-acetylglucosamine--N-acetylmuramyl-(pentapeptide) pyrophosphoryl-undecaprenol N-acetylglucosamine transferase [K02563; EC 2.4.1.227]
